A KEGG organism pathway
Organism: Tardiphaga robiniae (Prokaryotes > Bacteria > Alphaproteobacteria > Tardiphaga)
The steps and any description are KEGG's general ones. This genome's genes are matched to them by orthology.

Reaction sequence 1 (genes listed for only part of it)
Step 1: Pyruvate => (R)-2-Methylmalate. Reaction R07399. No gene is listed for this step.
Step 2: (R)-2-Methylmalate <=> 2-Methylmaleate. (R)-2-Methylmalate <=> 2-Methylmaleate + H2O (R03896, EC 4.2.1.35). Catalysed by 3-isopropylmalate/(R)-2-methylmalate dehydratase large subunit: leuC (HB776_24990); 3-isopropylmalate/(R)-2-methylmalate dehydratase small subunit: leuD (HB776_25025).
Step 3: 2-Methylmaleate <=> D-erythro-3-Methylmalate. 2-Methylmaleate + H2O <=> D-erythro-3-Methylmalate (R03898, EC 4.2.1.35). Catalysed by 3-isopropylmalate/(R)-2-methylmalate dehydratase large subunit: leuC; 3-isopropylmalate/(R)-2-methylmalate dehydratase small subunit: leuD.
Step 4: D-erythro-3-Methylmalate <=> 2-Oxobutanoate. 2-Oxobutanoate + CO2 + NADH + H+ <=> D-erythro-3-Methylmalate + NAD+ (R00994, EC 1.1.1.85). Catalysed by 3-isopropylmalate dehydrogenase: leuB (HB776_25060).

Further reactions
* Pyruvate => Parapyruvate. Parapyruvate <=> 2 Pyruvate (R00008, EC 4.1.3.17). Catalysed by 4-hydroxy-4-methyl-2-oxoglutarate aldolase: HB776_05175.
* Pyruvate => (S)-2-Acetolactate. (S)-2-Acetolactate + CO2 <=> 2 Pyruvate (R00226, EC 2.2.1.6). Catalysed by acetolactate synthase I/II/III large subunit: HB776_00770, HB776_02775, HB776_13930, HB776_17520, HB776_18040, HB776_16710, HB776_31415; acetolactate synthase I/III small subunit: ilvN (HB776_02780).
* Itaconate <=> Itaconyl-CoA. ATP + Itaconate + CoA <=> ADP + Orthophosphate + Itaconyl-CoA (R02404, EC 6.2.1.5). Catalysed by succinyl-CoA synthetase alpha subunit: sucD (HB776_23595); succinyl-CoA synthetase beta subunit: sucC (HB776_23590).
* Itaconyl-CoA <=> Itaconate. Succinyl-CoA + Itaconate <=> Succinate + Itaconyl-CoA (R02407, EC 2.8.3.-). Catalysed by itaconate CoA-transferase: HB776_15070.
* (S)-2-Methylmalate <=> (3S)-Citramalyl-CoA. Succinyl-CoA + (S)-2-Methylmalate <=> Succinate + (3S)-Citramalyl-CoA (R03154, EC 2.8.3.22). Catalysed by itaconate CoA-transferase: HB776_15070.

Name of this pathway: C5-Branched dibasic acid metabolism - Tardiphaga robiniae
KEGG pathway trb00660
Class: Metabolism > Carbohydrate metabolism
